Protein processing in endoplasmic reticulum - Mycolicibacter sinensis
KEGG pathway mjd04141
Organism: Mycolicibacter sinensis (Prokaryotes > Bacteria > Actinomycetota > Mycolicibacter)
Genes are placed on KEGG's reference pathway by orthology. The organism may not use every step.
Class: Genetic Information Processing > Folding, sorting and degradation

The endoplasmic reticulum (ER) is a subcellular organelle where proteins are folded with the help of lumenal chaperones. Newly synthesized peptides enter the ER via the sec61 pore and are glycosylated. Correctly folded proteins are packaged into transport vesicles that shuttle them to the Golgi complex. Misfolded proteins are retained within the ER lumen in complex with molecular chaperones. Proteins that are terminally misfolded bind to BiP and are directed toward degradation through the proteasome in a process called ER-associated degradation (ERAD). Accumulation of misfolded proteins in the ER causes ER stress and activates a signaling pathway called the unfolded protein response (UPR). In certain severe situations, however, the protective mechanisms activated by the UPR are not sufficient to restore normal ER function and cells die by apoptosis.

Genes:
- htpG (JDM601_1596): chaperone protein HtpG [K04079]
- hsp (JDM601_0238): heat shock protein Hsp (heat-stress-induced ribosome-binding protein A) [K13993]
- JDM601_3067: molecular chaperone (small heat shock protein) [K13993]
